AMP biosynthesis via de novo pathway in Clavibacter michiganensis subsp. michiganensis

Class: Purine metabolism. Proteins placed by automatic annotation (unreviewed entries).

Sub-pathway: AMP from IMP
Step 1 of 2: adenylosuccinate synthase (EC 6.3.4.4). Genes: purA (CMMCAS07_15645, A0A251XF35)
  IMP + L-aspartate + GTP = N(6)-(1,2-dicarboxyethyl)-AMP + GDP + phosphate + 2 H(+) [RHEA:15753]
